# RNA degradation - Pelagibacterium halotolerans
KEGG pathway phl03018
Organism: Pelagibacterium halotolerans (Prokaryotes > Bacteria > Alphaproteobacteria > Pelagibacterium)
Projected from a reference pathway through KEGG orthologs, so not all of it need apply to this organism.
Class: Genetic Information Processing > Folding, sorting and degradation

The correct processing, quality control and turnover of cellular RNA molecules are critical to many aspects in the expression of genetic information. In eukaryotes, two major pathways of mRNA decay exist and both pathways are initiated by poly(A) shortening of the mRNA. In the 5' to 3' pathway, this is followed by decapping which then permits the 5' to 3' exonucleolytic degradation of transcripts. In the 3' to 5' pathway, the exosome, a large multisubunit complex, plays a key role. The exosome exists in archaeal cells, too. In bacteria, endoribonuclease E, a key enzyme involved in RNA decay and processing, organizes a protein complex called degradosome. RNase E or R interacts with the phosphate-dependent exoribonuclease polynucleotide phosphorylase, DEAD-box helicases, and additional factors in the RNA-degrading complex.

Genes:
* KKY_1584: Polyphosphate kinase [K00937; EC 2.7.4.1]
* KKY_3448: polyribonucleotide nucleotidyltransferase [K00962; EC 2.7.7.8]
* KKY_2201: tRNA nucleotidyltransferase [K00970; EC 2.7.7.19]
* KKY_1381: enolase [K01689; EC 4.2.1.11]
* KKY_3329: transcription termination factor Rho [K03628]
* KKY_205: ATP-dependent DNA helicase RecQ [K03654; EC 5.6.2.4]
* KKY_1400: host factor-I protein [K03666]
* KKY_3364: molecular chaperone DnaK [K04043]
* KKY_459: heat shock protein 60 family chaperone GroEL [K04077; EC 5.6.1.7]
* KKY_2888: ATP-dependent RNA helicase, DEAD/DEAH box family [K05592; EC 5.6.2.7]
* KKY_1548: cytoplasmic axial filament protein CafA and ribonuclease G [K08300; EC 3.1.26.12]
* KKY_3173: putative (di)nucleoside polyphosphate hydrolase [K08311; EC 3.6.1.-]
* KKY_1268: ATP-dependent RNA helicase RhlE [K11927; EC 5.6.2.7]
* KKY_1607: 3'-to-5' exoribonuclease RNase R [K12573; EC 3.1.13.1]
* KKY_1330: ribonuclease J [K12574; EC 3.1.-.-]
* KKY_301: conserved hypothetical protein contains a predicted polyphosphate kinase 2 domain protein [K22468; EC 2.7.4.34]
